Pathway: Starch and sucrose metabolism - Brevundimonas vesicularis
KEGG pathway bvc00500
Organism: Brevundimonas vesicularis (Prokaryotes > Bacteria > Alphaproteobacteria > Brevundimonas)
Derived from the reference map by orthology, which does not show that the pathway is active here.
Class: Metabolism > Carbohydrate metabolism

Reactions
D-Glucose 1-phosphate => UDP-glucose. UTP + D-Glucose 1-phosphate <=> Diphosphate + UDP-glucose (R00289, EC 2.7.7.9). Catalysed by UTP--glucose-1-phosphate uridylyltransferase: galU (CEP68_10165).
D-Glucose 1-phosphate <=> D-Glucose 6-phosphate (R08639, EC 5.4.2.2). Catalysed by phosphoglucomutase: CEP68_11455; phosphomannomutase / phosphoglucomutase: CEP68_07845.
D-Glucose => D-Glucose 6-phosphate. ATP + D-Glucose <=> ADP + D-Glucose 6-phosphate (R00299, EC 2.7.1.2). Catalysed by glucokinase: glk (CEP68_04745).
D-Glucose 6-phosphate <=> D-Fructose 6-phosphate (R00771, EC 5.3.1.9). Catalysed by glucose-6-phosphate isomerase: CEP68_09850.
UDP-glucose + D-Glucose 6-phosphate => alpha,alpha'-Trehalose 6-phosphate. UDP-glucose + alpha-D-Glucose 6-phosphate <=> UDP + alpha,alpha'-Trehalose 6-phosphate (R02737, EC 2.4.1.15). Catalysed by trehalose 6-phosphate synthase: CEP68_06430.
alpha,alpha'-Trehalose 6-phosphate => alpha,alpha-Trehalose. alpha,alpha'-Trehalose 6-phosphate + H2O <=> alpha,alpha-Trehalose + Orthophosphate (R02778, EC 3.1.3.12). Catalysed by trehalose 6-phosphate phosphatase: otsB (CEP68_06440).
Cellobiose => D-Glucose. Cellobiose + H2O <=> 2 D-Glucose (R00306, EC 3.2.1.21). Catalysed by beta-glucosidase: CEP68_00860, CEP68_11390.
Cellulose => Cellodextrin. Cellulose + H2O <=> Cellulose + Cellodextrin (R11307, EC 3.2.1.4). Catalysed by endoglucanase: CEP68_00850.
Cellodextrin => Cellobiose + D-Glucose. Cellodextrin + (n-2) H2O <=> (n-2) D-Glucose + Cellobiose (R02887, EC 3.2.1.21). Catalysed by beta-glucosidase: CEP68_00860, CEP68_11390.
Cellodextrin <=> Cellobiose (R11308, EC 3.2.1.4). Catalysed by endoglucanase: CEP68_00850.
Starch => D-Glucose. Starch + H2O <=> D-Glucose + Starch (R01790, EC 3.2.1.3). Catalysed by glucoamylase: CEP68_12280.
Maltose => D-Glucose. Maltose + H2O <=> 2 D-Glucose (R00028, EC 3.2.1.20). Catalysed by alpha-glucosidase: CEP68_12295, CEP68_12305.
Dextrin => D-Glucose. Dextrin + H2O <=> D-Glucose + Dextrin (R01791, EC 3.2.1.3). Catalysed by glucoamylase: CEP68_12280.
Sucrose => D-Glucose + D-Fructose. Sucrose + H2O <=> D-Fructose + D-Glucose (R00801, EC 3.2.1.20). Catalysed by alpha-glucosidase: CEP68_12295, CEP68_12305.
D-Fructose => D-Fructose 6-phosphate. ATP + D-Fructose <=> ADP + D-Fructose 6-phosphate (R00760, EC 2.7.1.4). Catalysed by fructokinase: CEP68_14955.
beta-D-Glucoside => D-Glucose. beta-D-Glucoside + H2O <=> D-Glucose + ROH (R03527, EC 3.2.1.21). Catalysed by beta-glucosidase: CEP68_00860, CEP68_11390.
